Organism: Anoxybacteroides voinovskiense. Proteins placed by automatic annotation (unreviewed entries).

Sub-pathway: D-xylulose 5-phosphate from L-arabinose (bacterial route)
Step 1 of 3: L-arabinose isomerase (EC 5.3.1.4). Genes: araA (GGR02_000155, A0A840DS89)
  beta-L-arabinopyranose = L-ribulose [RHEA:14821]
Step 2 of 3: ribulokinase (EC 2.7.1.16). Genes: araB (GGR02_000156, A0A840DI45)
  D-ribulose + ATP = D-ribulose 5-phosphate + ADP + H(+) [RHEA:17601]
  L-ribulose + ATP = L-ribulose 5-phosphate + ADP + H(+) [RHEA:22072]

Pathway: L-arabinose degradation via L-ribulose (carbohydrate degradation) in Anoxybacteroides voinovskiense.
